Organism: Desulfoscipio geothermicus DSM 3669. Proteins placed by automatic annotation (unreviewed entries).

Sub-pathway: phenylpyruvate from prephenate
Step 1 of 1: prephenate dehydratase (EC 4.2.1.51). Genes: SAMN05660706_10195 (A0A1I6CP58)
  prephenate + H(+) = 3-phenylpyruvate + CO2 + H2O [RHEA:21648]

Pathway: L-phenylalanine biosynthesis (amino-acid biosynthesis) in Desulfoscipio geothermicus DSM 3669.
